One subsystem of EMBL GEMs Phaeobacter porticola P97, a genome-scale metabolic model of Phaeobacter porticola P97: 95 reactions and 78 genes.
The model file names no subsystems; reactions are grouped by the subsystem or pathway that their identifiers have in BiGG, VMH, KEGG or MetaCyc, so a group may be only a fragment of its pathway.

1. 2hh24dd hydratase
   H2O + 2-Hydroxyhepta-2-4-dienedioate => 2,4-Dihydroxyhept-2-enedioate  (cytosol)
   Genes: WP_072506818.1

2. 2,4-dihydroxyhept-2-ene-1,7-dioic acid aldolase, EC 4.1.2.52
   2,4-Dihydroxyhept-2-enedioate => Pyruvate + Succinic semialdehyde  (cytosol)
   Genes: WP_072503435.1

3. 2-dehydro-3-deoxy-6-phosphogalactonate aldolase, EC 4.1.2.55
   2-Dehydro-3-deoxy-D-galactonate 6-phosphate <=> Glyceraldehyde 3-phosphate + Pyruvate  (cytosol)
   Genes: WP_072505267.1

4. 3-hydroxycinnamate hydroxylase, EC 1.14.13.127
   3-hydroxycinnamic acid + H+ + NADH + O2 => 2,3-dihydroxicinnamic acid + H2O + NAD+  (cytosol)
   Genes: WP_072503541.1

5. 2,3-dihydroxycinnamate 1,2-dioxygenase, EC 1.13.11.16
   2,3-dihydroxicinnamic acid + O2 => H+ + 2-hydroxy-6-ketononatrienedioate  (cytosol)

6. 2-hydroxy-6-ketononotrienedioate hydrolase, EC 3.7.1.14
   H2O + 2-hydroxy-6-ketononatrienedioate => Fumarate + H+ + 2-Oxopent-4-enoate  (cytosol)
   Genes: WP_083570337.1

7. 2-oxopent-4-enoate hydratase, EC 4.2.1.80
   H2O + 2-Oxopent-4-enoate => 4-Hydroxy-2-oxopentanoate  (cytosol)
   Genes: WP_072506818.1

8. 4-hydroxy-2-oxopentanoate aldolase, EC 4.1.3.39
   4-Hydroxy-2-oxopentanoate => Acetaldehyde + Pyruvate  (cytosol)
   Genes: WP_072506977.1

9. Aldehyde dehydrogenase (acetaldehyde, NAD), EC 1.2.1.5
   Acetaldehyde + H2O + NAD+ => Acetate + 2 H+ + NADH  (cytosol)
   Genes: WP_072504809.1 or WP_072505864.1 or WP_072506580.1 or WP_072506664.1 or WP_072506827.1

10. Aldehyde dehydrogenase (acetaldehyde, NADP), EC 1.2.1.5
   Acetaldehyde + H2O + NADP+ => Acetate + 2 H+ + NADPH  (cytosol)
   Genes: WP_072505864.1 or WP_072506580.1

11. 3-(3-hydroxy-phenyl)propionate hydroxylase, EC 1.14.13.127
   3-(3-hydroxy-phenyl)propionate + H+ + NADH + O2 => 3-(2,3-Dihydroxyphenyl)propanoate + H2O + NAD+  (cytosol)
   Genes: WP_072503541.1

12. 2,3-dihydroxypheylpropionate 1,2-dioxygenase, EC 1.13.11.16
   3-(2,3-Dihydroxyphenyl)propanoate + O2 => H+ + 2-Hydroxy-6-oxonona-2,4-diene-1,9-dioate  (cytosol)

13. 2-hydroxy-6-ketonona-2,4-dienedioic acid hydrolase, EC 3.7.1.14
   H2O + 2-Hydroxy-6-oxonona-2,4-diene-1,9-dioate => H+ + 2-Oxopent-4-enoate + Succinate  (cytosol)
   Genes: WP_083570337.1

14. Arabinose-5-phosphate isomerase, EC 5.3.1.13
   D-Ribulose 5-phosphate <=> D-Arabinose 5-phosphate  (cytosol)
   Genes: WP_072505995.1

15. N-acetylmuramate 6-phosphate hydrolase, EC 4.2.1.126
   N-acetylmuramate 6-phosphate + H2O => N-Acetyl-D-glucosamine 6-phosphate + D-Lactate  (cytosol)
   Genes: WP_072503908.1

16. N-acetylglucosamine-6-phosphate deacetylase, EC 3.5.1.25
   N-Acetyl-D-glucosamine 6-phosphate + H2O => Acetate + D-Glucosamine 6-phosphate  (cytosol)
   Genes: WP_072503912.1

17. N-Acetylneuraminate lyase, EC 4.1.3.3
   N-Acetylneuraminate => N-Acetyl-D-mannosamine + Pyruvate  (cytosol)
   Genes: WP_072506767.1

18. Adenosine hydrolase, EC 3.2.2.8
   Adenosine + H2O => Adenine + D-Ribose  (cytosol)
   Genes: WP_072506496.1

19. Ribokinase, EC 2.7.1.15
   ATP + D-Ribose => ADP + H+ + Alpha-D-Ribose 5-phosphate  (cytosol)
   Genes: WP_072506093.1

20. Phosphopentomutase, EC 5.4.2, 5.4.2.2, 5.4.2.7
   Alpha-D-Ribose 1-phosphate <=> Alpha-D-Ribose 5-phosphate  (cytosol)
   Genes: WP_072504286.1 or WP_072505143.1

21. Alcohol dehydrogenase (glycerol), EC 1.1.1.72
   D-Glyceraldehyde + H+ + NADH <=> Glycerol + NAD+  (cytosol)
   Genes: WP_072503475.1 or WP_072505448.1

22. Glycerol kinase, EC 2.7.1.30
   ATP + Glycerol => ADP + Glycerol 3-phosphate + H+  (cytosol)
   Genes: WP_072503380.1

23. Glycerol-3-phosphate dehydrogenase (NADP), EC 1.1.1.94
   Glycerol 3-phosphate + NADP+ <=> Dihydroxyacetone phosphate + H+ + NADPH  (cytosol)
   Genes: WP_072506044.1

24. Alcohol dehydrogenase (butanol), EC 1.1.1, 1.1.1.-
   NAD+ + Butanol <=> Butanal + H+ + NADH  (cytosol)
   Genes: WP_072505448.1

25. Aldehyde dehydrogenase (butanal, NAD)
   Butanal + H2O + NAD+ => Butyrate (n-C4:0) + 2 H+ + NADH  (cytosol)
   Genes: WP_072505864.1

26. Aldehyde dehydrogenase (phenylacetaldehyde, NAD), EC 1.2.1.5
   H2O + NAD+ + Phenylacetaldehyde <=> 2 H+ + NADH + Phenylacetic acid  (cytosol)
   Genes: WP_072506580.1

27. Phenylacetate-CoA ligase, EC 6.2.1.30
   ATP + CoA + Phenylacetic acid => AMP + Phenylacetyl-CoA + Diphosphate  (cytosol)
   Genes: WP_072505410.1 or WP_072505844.1

28. Ring 1,2-phenylacetyl-CoA epoxidase (NADPH)
   H+ + NADPH + O2 + Phenylacetyl-CoA => H2O + NADP+ + Ring 1,2-epoxyphenylacetyl-CoA  (cytosol)

29. Ring 1,2-epoxyphenylacetyl-CoA isomerase (oxepin-CoA forming)
   Ring 1,2-epoxyphenylacetyl-CoA <=> 2-oxepin-2(3H)-ylideneacetyl-CoA  (cytosol)
   Genes: WP_072505411.1

30. Oxepin-CoA hydrolase/ 3-oxo-5,6-dehydrosuberyl-CoA semialdehyde dehydrogenase (NADP+)
   2-oxepin-2(3H)-ylideneacetyl-CoA + 2 H2O + NADP+ => 3-oxo-5,6-dehydrosuberyl-CoA + 2 H+ + NADPH  (cytosol)
   Genes: WP_072505412.1

31. 3-oxo-5,6-dehydrosuberyl-CoA thiolase, EC 2.3.1.223
   3-oxo-5,6-dehydrosuberyl-CoA + CoA => 2,3-dehydroadipyl-CoA + Acetyl-CoA  (cytosol)
   Genes: WP_072505411.1 and WP_072505674.1

32. 2,3-dehydroadipyl-CoA hydratase, EC 4.2.1.17
   2,3-dehydroadipyl-CoA + H2O <=> (3S)-3-Hydroxyadipyl-CoA  (cytosol)

33. 3-hydroxyadipyl-CoA dehydrogenase (NAD+), EC 1.1.1.35
   (3S)-3-Hydroxyadipyl-CoA + NAD+ <=> H+ + NADH + 3-Oxoadipyl-CoA  (cytosol)

34. Aldehyde dehydrogenase (propanal, NADP)
   H2O + NADP+ + Propanal => 2 H+ + NADPH + Propionate (n-C3:0)  (cytosol)
   Genes: WP_072505864.1

35. Acetate-CoA ligase (ADP-forming), EC 6.2.1.13
   ATP + CoA + Propionate (n-C3:0) => ADP + Phosphate + Propanoyl-CoA  (cytosol)
   Genes: WP_072504367.1

36. Phosphate acetyltransferase, EC 2.3.1.8
   Phosphate + Propanoyl-CoA => CoA + Propanoyl phosphate  (cytosol)
   Genes: WP_072503829.1

37. Propionate kinase, EC 2.7.2.15
   ADP + Propanoyl phosphate <=> ATP + Propionate (n-C3:0)  (cytosol)
   Genes: WP_072503830.1

38. L-fucose isomerase, EC 5.3.1.3
   D Arabinose <=> D-Ribulose  (cytosol)
   Genes: WP_072506090.1

39. 3,5-cyclic-nucleotide phosphodiesterase
   H2O + Cyclic diguanosine monophosphate => H+ + 5-Phosphoguanylyl(3->5)guanosine  (cytosol)
   Genes: WP_072503402.1 or WP_072504404.1 or WP_072504480.1 or WP_072506285.1 or WP_083570425.1

40. Cytidine hydrolase, EC 3.2.2.8
   Cytidine + H2O => Cytosine + D-Ribose  (cytosol)
   Genes: WP_072506496.1

41. Deoxyribokinase, EC 2.7.1.15
   ATP + Deoxyribose => 2-Deoxy-D-ribose 5-phosphate + ADP + H+  (cytosol)
   Genes: WP_072506093.1

42. Deoxyribose-phosphate aldolase, EC 4.1.2.4
   2-Deoxy-D-ribose 5-phosphate => Acetaldehyde + Glyceraldehyde 3-phosphate  (cytosol)
   Genes: WP_072505863.1

43. Phosphopentomutase 2 (deoxyribose), EC 5.4.2.7
   2-Deoxy-D-ribose 1-phosphate <=> 2-Deoxy-D-ribose 5-phosphate  (cytosol)
   Genes: WP_072504286.1

44. D(-)-tartrate dehydratase, EC 4.2.1.81
   D-tartrate => H2O + Oxaloacetate  (cytosol)
   Genes: WP_072505542.1

45. Glycerol-2-phosphate phosphatase, EC 3.1.3.19
   Glycerol 2-phosphate + H2O => Glycerol + Phosphate  (cytosol)
   Genes: WP_072504270.1

46. Galactonate dehydratase, EC 4.2.1.6
   D-Galactonate => 2-Dehydro-3-deoxy-D-galactonate + H2O  (cytosol)
   Genes: WP_072505267.1 or WP_072505635.1

47. 2-dehydro-3-deoxygalactonokinase, EC 2.7.1.58
   2-Dehydro-3-deoxy-D-galactonate + ATP => 2-Dehydro-3-deoxy-D-galactonate 6-phosphate + ADP + H+  (cytosol)
   Genes: WP_072505266.1

48. A-galactosidase (melibiose), EC 3.2.1.22
   H2O + Melibiose => D-Galactose + D-Glucose  (cytosol)
   Genes: WP_083570375.1

49. Galactokinase, EC 2.7.1.6
   ATP + D-Galactose <=> ADP + Alpha-D-Galactose 1-phosphate + H+  (cytosol)

50. UDPglucose--hexose-1-phosphate uridylyltransferase, EC 2.7.7.12
   Alpha-D-Galactose 1-phosphate + UDPglucose <=> D-Glucose 1-phosphate + UDPgalactose  (cytosol)

51. Phosphoglucomutase, EC 5.4.2.5
   D-Glucose 1-phosphate <=> D-Glucose 6-phosphate  (cytosol)
   Genes: WP_072505143.1

52. UDPglucose 4-epimerase, EC 5.1.3.2
   UDPglucose <=> UDPgalactose  (cytosol)
   Genes: WP_072503893.1 or WP_072506552.1 or WP_072506949.1

53. Xylose isomerase, EC 5.3.1.5
   D-Glucose <=> D-Fructose  (cytosol)
   Genes: WP_072504448.1

54. Hexokinase (D-fructose:ATP), EC 2.7.1.4
   ATP + D-Fructose => ADP + D-Fructose 6-phosphate + H+  (cytosol)
   Genes: WP_072503899.1

55. Glucuronate isomerase (D-glucuronate), EC 5.3.1.12
   D-Glucuronate <=> D-Fructuronate  (cytosol)

56. Mannonate oxidoreductase, EC 1.1.1.57
   D-Mannonate + NAD+ <=> D-Fructuronate + H+ + NADH  (cytosol)
   Genes: WP_072506341.1

57. Hydroxypyruvate isomerase, EC 5.3.1.22
   Hydroxypyruvate <=> 2-Hydroxy-3-oxopropanoate  (cytosol)
   Genes: WP_072503399.1

58. Tartronate semialdehyde reductase, EC 1.1.1.60
   2-Hydroxy-3-oxopropanoate + H+ + NADH <=> (R)-Glycerate + NAD+  (cytosol)
   Genes: WP_072504522.1 or WP_072505283.1

59. Hydroxypyruvate reductase (NADH), EC 1.1.1.81
   H+ + Hydroxypyruvate + NADH => (R)-Glycerate + NAD+  (cytosol)
   Genes: WP_072503871.1 or WP_072505169.1 or WP_072505390.1 or WP_072506171.1

60. Hydroxypyruvate reductase (NADPH), EC 1.1.1.81
   H+ + Hydroxypyruvate + NADPH => (R)-Glycerate + NADP+  (cytosol)
   Genes: WP_072505169.1 or WP_072505390.1

61. Ketoinositol reductase
   Myo-Inositol + NADP+ <=> H+ + NADPH + 2-Inosose  (cytosol)
   Genes: WP_072503905.1 or WP_072505280.1

62. B-galactosidase, EC 3.2.1.23
   H2O + Lactose => D-Galactose + D-Glucose  (cytosol)
   Genes: WP_072505269.1

63. Lactaldehyde dehydrogenase, EC 1.2.1.22
   H2O + L-Lactaldehyde + NAD+ => 2 H+ + L-Lactate + NADH  (cytosol)
   Genes: WP_072503475.1 or WP_072505447.1 or WP_072505864.1 or WP_072506827.1

64. Lacaldehyde reductase (S-propane-1,2-diol forming), EC 1.1.1.77
   H+ + L-Lactaldehyde + NADH <=> (S)-Propane-1,2-diol + NAD+  (cytosol)

65. 2-methylcitrate dehydratase, EC 4.2.1.79
   2-Methylcitrate => Cis-2-Methylaconitate + H2O  (cytosol)

66. 2-methylisocitrate dehydratase, EC 4.2.1.99
   Cis-2-Methylaconitate + H2O <=> Methylisocitrate  (cytosol)
   Genes: WP_014880253.1

67. Maltodextrin glucosidase (maltoheptaose), EC 3.2.1.20
   H2O + Maltoheptaose => D-Glucose + Maltohexaose  (cytosol)
   Genes: WP_072505329.1

68. Maltodextrin glucosidase (maltohexaose), EC 3.2.1.20
   H2O + Maltohexaose => D-Glucose + Maltopentaose  (cytosol)
   Genes: WP_072505329.1

69. Maltodextrin glucosidase (maltopentaose), EC 3.2.1.74
   H2O + Maltopentaose => D-Glucose + Maltotetraose  (cytosol)
   Genes: WP_072505329.1

70. Maltodextrin glucosidase (maltotetraose)
   H2O + Maltotetraose => D-Glucose + Maltotriose  (cytosol)
   Genes: WP_072505329.1

71. Maltodextrin glucosidase (maltotriose), EC 3.2.1.20
   H2O + Maltotriose => D-Glucose + Maltose  (cytosol)
   Genes: WP_072505329.1

72. Maltose trehalose isomerase, EC 5.4.99.16
   Trehalose <=> Maltose  (cytosol)

73. Methylmalonyl-CoA mutase
   Succinyl-CoA => (S)-Methylmalonyl-CoA  (cytosol)
   Genes: WP_072505004.1

74. Methylmalonyl-CoA epimerase, EC 5.1.99.1
   (R)-Methylmalonyl-CoA <=> (S)-Methylmalonyl-CoA  (cytosol)
   Genes: WP_072503742.1 or WP_072506451.1

75. Methylmalonyl-CoA mutase, EC 5.4.99.2
   Succinyl-CoA => (R)-Methylmalonyl-CoA  (cytosol)
   Genes: WP_072505004.1

76. D-mannonate hydrolyase, EC 4.2.1.8
   D-Mannonate => 2-Dehydro-3-deoxy-D-gluconate + H2O  (cytosol)

77. Phosphoglycolate phosphatase, EC 3.1.3.18
   2-Phosphoglycolate + H2O => Glycolate + Phosphate  (cytosol)
   Genes: WP_072503665.1 or WP_072503799.1 or WP_072504132.1 or WP_072506284.1

78. Glycolate oxidase
   Glycolate + Ubiquinone-8 => Glyoxylate + Ubiquinol-8  (cytosol)
   Genes: (WP_072503759.1 and WP_072506261.1) or (WP_072503759.1 and WP_072503760.1 and WP_072506261.1)

79. Glycolate oxidase
   Glycolate + Menaquinone 8 => Glyoxylate + Menaquinol 8  (cytosol)
   Genes: (WP_072503759.1 and WP_072506261.1) or (WP_072503759.1 and WP_072503760.1 and WP_072506261.1)

80. Glycolate oxidase
   2-Demethylmenaquinone 8 + Glycolate => 2-Demethylmenaquinol 8 + Glyoxylate  (cytosol)
   Genes: (WP_072503759.1 and WP_072506261.1) or (WP_072503759.1 and WP_072503760.1 and WP_072506261.1)

81. Phosphomannomutase, EC 5.4.2.8
   D-Mannose 1-phosphate <=> D-Mannose 6-phosphate  (cytosol)
   Genes: WP_072505143.1

82. Sucrose hydrolyzing enzyme, EC 3.2.1.48
   H2O + Sucrose => D-Fructose + D-Glucose  (cytosol)
   Genes: WP_072505329.1

83. Taurine dioxygenase, EC 1.14.11.17
   2-Oxoglutarate + O2 + Taurine => Aminoacetaldehyde + CO2 + H+ + Sulfite + Succinate  (cytosol)
   Genes: WP_072503340.1

84. Trehalose-6-phosphate hydrolase, EC 3.2.1.93
   H2O + Alpha,alpha'-Trehalose 6-phosphate => D-Glucose 6-phosphate + D-Glucose  (cytosol)
   Genes: WP_072505329.1

85. Uridine hydrolase, EC 3.2.2.3
   H2O + Uridine => D-Ribose + Uracil  (cytosol)
   Genes: WP_072506496.1

86. 4-methyl-2-oxopentaoate dehydrogenase (ferredoxin)
   4-Methyl-2-oxopentanoate + CoA + Ferredoxin (oxidized form 4:2) <=> CO2 + H+ + Isovaleryl-CoA + Ferredoxin (reduced form 4:2)  (cytosol)

87. 3-methyl-2-oxopentanoate dehydrogenase (ferredoxin)
   (S)-3-Methyl-2-oxopentanoate + CoA + Ferredoxin (oxidized form 4:2) <=> CO2 + H+ + 2-Methylbutanoyl-CoA + Ferredoxin (reduced form 4:2)  (cytosol)

88. Xylose isomerase, EC 5.3.1.5
   D-Xylose <=> D-Xylulose  (cytosol)
   Genes: WP_072504448.1

89. Xylulokinase, EC 2.7.1.17
   ATP + D-Xylulose => ADP + H+ + D-Xylulose 5-phosphate  (cytosol)
   Genes: WP_072504449.1

90. Formyl-CoA Transferase, EC 2.8.3.16
   Formyl-CoA + Oxalate <=> Formate + Oxalyl-CoA  (cytosol)
   Genes: WP_072504319.1

91. Oxalyl-CoA decarboxylase, EC 4.1.1.8
   H+ + Oxalyl-CoA => CO2 + Formyl-CoA  (cytosol)

92. Gamma-glutamyl-gamma aminobutyric acid dehydrogenase, EC 1.2.1.-
   Gamma-glutamyl-gamma-butyraldehyde + H2O + NADP+ <=> Gamma-glutamyl-gamma aminobutyric acid + 2 H+ + NADPH  (cytosol)
   Genes: WP_072506580.1 or WP_072506827.1

93. Gamma-glutamyl-gamma-aminobutyric acid hydrolase, EC 3.5.1.94
   Gamma-glutamyl-gamma aminobutyric acid + H2O => 4-Aminobutanoate + L-Glutamate  (cytosol)
   Genes: WP_072504105.1

94. Gamma glutamyl putrescine synthase, EC 6.3.1.11
   ATP + L-Glutamate + Putrescine => ADP + Gamma-glutamyl-putrescine + H+ + Phosphate  (cytosol)
   Genes: WP_072504253.1

95. Gamma glutamyl putrescine oxidase
   Gamma-glutamyl-putrescine + H2O + O2 => Gamma-glutamyl-gamma-butyraldehyde + Hydrogen peroxide + Ammonium  (cytosol)
   Genes: WP_083570332.1

Genes: WP_072506818.1, WP_072503541.1, WP_072505995.1, WP_072504367.1, WP_072503908.1, WP_072506767.1, WP_072506496.1, WP_072503912.1, WP_072503475.1, WP_072505448.1, WP_072506580.1, WP_072504809.1, WP_072505864.1, WP_072506664.1, WP_072506827.1, WP_072506090.1, WP_072503402.1, WP_072504404.1, WP_072504480.1, WP_072506285.1, WP_083570425.1, WP_072505266.1, WP_072505267.1, WP_072503435.1, WP_072506093.1, WP_072505863.1, WP_072505542.1, WP_072504319.1, WP_072504270.1, WP_072506044.1, WP_072505635.1, WP_083570375.1, WP_072504105.1, WP_083570332.1, WP_072504253.1, WP_072503759.1, WP_072506261.1, WP_072503760.1, WP_072503380.1, WP_072503899.1, WP_083570337.1, WP_072506977.1, WP_072503399.1, WP_072503871.1, WP_072505169.1, WP_072505390.1, WP_072506171.1, WP_072503905.1, WP_072505280.1, WP_072505269.1, WP_072505447.1, WP_072506341.1, WP_014880253.1, WP_072505329.1, WP_072503742.1, WP_072506451.1, WP_072505004.1, WP_072505412.1, WP_072505411.1, WP_072505674.1, WP_072505410.1, WP_072505844.1, WP_072503665.1, WP_072503799.1, WP_072504132.1, WP_072506284.1, WP_072505143.1, WP_072503830.1, WP_072504286.1, WP_072503829.1, WP_072503340.1, WP_072504522.1, WP_072505283.1, WP_072503893.1, WP_072506552.1, WP_072506949.1, WP_072504448.1, WP_072504449.1

Subsystem: Alternate Carbon Metabolism